Solute transport > carrier-mediated transport > ZIP family > metal cation transporter (ZIP)
Quercus lobata, MapMan bin assignment (PLAZA 5.0)

Identifier: 24.2.11.1
Parent bin: Solute transport > carrier-mediated transport > ZIP family

Genes assigned to this bin (25):
LOC115960983, LOC115967531, LOC115969151, LOC115970645, LOC115983438, LOC115983601, LOC115983642, LOC115986829, LOC115986830, LOC115987180, LOC115987701, LOC115994713, QL01p030728, QL01p030788, QL04p062780, QL04p065190, QL04p092230, QL04p092238, QL04p093120, QL04p093128, QL11p012324, QL11p012348, QL11p018202, ZIP11, ZIP6
